EMBL GEMs Luteipulveratus halotolerans C296001: Pyruvate metabolism
Organism: Luteipulveratus halotolerans C296001
7 reactions and 8 genes.
The model file names no subsystems; reactions are grouped by the subsystem or pathway that their identifiers have in BiGG, VMH, KEGG or MetaCyc, so a group may be only a fragment of its pathway.

- Acetate + ATP <=> Acetyl phosphate + ADP in the cytosol. Acetate kinase (EC 2.7.2.15), encoded by WP_050671632.1.
- Acetyl-CoA + Phosphate <=> Acetyl phosphate + CoA in the cytosol. Phosphotransacetylase (EC 2.3.1.8), encoded by WP_050671631.1.
- Acetate + ATP + CoA => Acetyl-CoA + AMP + Diphosphate in the cytosol. Acetyl-CoA synthetase (EC 6.2.1.1), encoded by WP_050668324.1 or WP_050670146.1.
- Ethanol + NAD+ <=> Acetaldehyde + H+ + NADH in the cytosol. Alcohol dehydrogenase (ethanol) (EC 1.1.1.71), encoded by WP_050670292.1 or WP_082221238.1.
- Acetol + H+ + NADPH => (S)-Propane-1,2-diol + NADP+ in the cytosol. Aldose reductase (acetol), no gene assigned.
- Reduced glutathione + D-Lactaldehyde + NAD+ <=> H+ + (R)-S-Lactoylglutathione + NADH in the cytosol. D-Lactaldehyde NAD+ oxidoreductase (glutathione-formylating), encoded by WP_050671211.1.
- L-Lactate + 2 Ferricytochrome c => Pyruvate + 2 Ferrocytochrome c C42H53FeN8O6S2 in the cytosol. L LACD, encoded by WP_050670287.1.